A KEGG organism pathway
Organism: Sarcophilus harrisii (Tasmanian devil) (Eukaryotes > Animals > Mammals > other Metatheria)
Genes are placed on KEGG's reference pathway by orthology. The organism may not use every step.

Reaction sequence 1:
1) 3-Phospho-D-glycerate <=> 3-Phosphonooxypyruvate. 3-Phospho-D-glycerate + NAD+ <=> 3-Phosphonooxypyruvate + NADH + H+ (R01513, EC 1.1.1.95). Catalysed by D-3-phosphoglycerate dehydrogenase / 2-oxoglutarate reductase: PHGDH (100918390).
2) 3-Phosphonooxypyruvate <=> O-Phospho-L-serine. O-Phospho-L-serine + 2-Oxoglutarate <=> 3-Phosphonooxypyruvate + L-Glutamate (R04173, EC 2.6.1.52). Catalysed by phosphoserine aminotransferase: PSAT1 (100928614).
3) O-Phospho-L-serine => L-Serine. O-Phospho-L-serine + H2O <=> L-Serine + Orthophosphate (R00582, EC 3.1.3.3). Catalysed by phosphoserine phosphatase: PSPH (100917001).

Reaction sequence 2:
1) Choline => Betaine aldehyde. Choline + Acceptor <=> Betaine aldehyde + Reduced acceptor (R01025, EC 1.1.99.1). Catalysed by choline dehydrogenase: CHDH (100919229).
2) Betaine aldehyde => Betaine. Betaine aldehyde + NAD+ + H2O <=> Betaine + NADH + 2 H+ (R02565, EC 1.2.1.8). Catalysed by aldehyde dehydrogenase family 7 member A1: ALDH7A1 (100930576). Alternatively: Betaine aldehyde + NADP+ + H2O <=> Betaine + NADPH + 2 H+ (R02566, EC 1.2.1.8). Catalysed by aldehyde dehydrogenase family 7 member A1: ALDH7A1.

Reaction sequence 3:
1) Glycine + Lipoylprotein <=> [Protein]-S8-aminomethyldihydrolipoyllysine + CO2 (R03425, EC 1.4.4.2). Catalysed by glycine cleavage system P protein (glycine dehydrogenase): GLDC (100930588).
2) [Protein]-S8-aminomethyldihydrolipoyllysine + Tetrahydrofolate <=> Dihydrolipoylprotein + 5,10-Methylenetetrahydrofolate + Ammonia (R04125, EC 2.1.2.10). Catalysed by glycine cleavage system T protein (aminomethyltransferase): AMT (100933552).
3) Dihydrolipoylprotein => Lipoylprotein. Dihydrolipoylprotein + NAD+ <=> Lipoylprotein + NADH + H+ (R03815, EC 1.8.1.4). Catalysed by dihydrolipoyl dehydrogenase: DLD (100928831).
4) From the substrate of step 2: Glycine + Tetrahydrofolate => Ammonia + 5,10-Methylenetetrahydrofolate. Glycine + Tetrahydrofolate + NAD+ <=> 5,10-Methylenetetrahydrofolate + Ammonia + CO2 + NADH + H+ (R01221, EC 1.4.1.27). Catalysed by glycine cleavage system P protein (glycine dehydrogenase): GLDC; dihydrolipoyl dehydrogenase: DLD; glycine cleavage system T protein (aminomethyltransferase): AMT.

Reaction sequence 4:
1) Betaine => N,N-Dimethylglycine. Betaine + L-Homocysteine <=> N,N-Dimethylglycine + L-Methionine (R02821, EC 2.1.1.5). Catalysed by betaine-homocysteine S-methyltransferase: BHMT (100927569).
2) N,N-Dimethylglycine => Sarcosine. N,N-Dimethylglycine + Tetrahydrofolate + Electron-transferring flavoprotein <=> Sarcosine + 5,10-Methylenetetrahydrofolate + Reduced electron-transferring flavoprotein (R01565, EC 1.5.8.4). Catalysed by dimethylglycine dehydrogenase: DMGDH (100931635).
3) Sarcosine => Glycine. Sarcosine + Tetrahydrofolate + Electron-transferring flavoprotein <=> Glycine + 5,10-Methylenetetrahydrofolate + Reduced electron-transferring flavoprotein (R00611, EC 1.5.8.3). Catalysed by sarcosine dehydrogenase: SARDH (100925921).

Reaction sequence 5:
1) L-Serine + L-Homocysteine => L-Cystathionine. L-Serine + L-Homocysteine <=> L-Cystathionine + H2O (R01290, EC 4.2.1.22). Catalysed by cystathionine beta-synthase: CBS (100919929).
2) L-Cystathionine <=> L-Cysteine. L-Cystathionine + H2O <=> L-Cysteine + Ammonia + 2-Oxobutanoate (R01001, EC 4.4.1.1). Catalysed by cystathionine gamma-lyase: CTH (100932012).

Reaction sequence 6:
1) L-Arginine => Guanidinoacetate. L-Arginine + Glycine <=> L-Ornithine + Guanidinoacetate (R00565, EC 2.1.4.1). Catalysed by glycine amidinotransferase: GATM (100933609).
2) Guanidinoacetate => Creatine. S-Adenosyl-L-methionine + Guanidinoacetate <=> S-Adenosyl-L-homocysteine + Creatine (R01883, EC 2.1.1.2). Catalysed by guanidinoacetate N-methyltransferase: GAMT (100926458).
3) Creatine => Phosphocreatine. ATP + Creatine <=> ADP + Phosphocreatine (R01881, EC 2.7.3.2). Catalysed by creatine kinase: CKMT2 (100919833), CKMT1A (100920419), CKB (100921738); creatine kinase M-type: CKM (100923163).
4) Phosphocreatine => Creatinine. Phosphocreatine <=> Creatinine + Orthophosphate (R07420). Non-enzymatic.

Reaction sequence 7 (genes listed for only part of it):
1) Betaine => N,N-Dimethylglycine. Reaction R13016. No gene is listed for this step.
2) N,N-Dimethylglycine => Sarcosine. Reaction R01565 (DMGDH), as in step 2 of reaction sequence 4.
3) Sarcosine => Glycine. Sarcosine + H2O + Oxygen <=> Glycine + Formaldehyde + Hydrogen peroxide (R00610, EC 1.5.3.1). Catalysed by sarcosine oxidase / L-pipecolate oxidase: PIPOX (111720803).
4) Glycine <=> L-Serine. 5,10-Methylenetetrahydrofolate + Glycine + H2O <=> Tetrahydrofolate + L-Serine (R00945, EC 2.1.2.1). Catalysed by glycine hydroxymethyltransferase: SHMT1 (100923413), SHMT2 (100933854).
5) L-Serine => Pyruvate. L-Serine <=> Pyruvate + Ammonia (R00220, EC 4.3.1.17, 4.3.1.19). Catalysed by threonine dehydratase: 100920518; L-serine/L-threonine ammonia-lyase: SDSL (100925152), SDS (100925411).

Further reactions:
* Glycine => Glyoxylate. Glycine + H2O + Oxygen <=> Glyoxylate + Ammonia + Hydrogen peroxide (R00366, EC 1.4.3.3). Catalysed by D-amino-acid oxidase: DAO (100929799).
* Glycine <=> Sarcosine. S-Adenosyl-L-methionine + Glycine <=> S-Adenosyl-L-homocysteine + Sarcosine (R00367, EC 2.1.1.20). Catalysed by glycine N-methyltransferase: 100925098.
* Glycine <=> L-2-Amino-3-oxobutanoic acid. Acetyl-CoA + Glycine <=> CoA + L-2-Amino-3-oxobutanoic acid (R00371, EC 2.3.1.29). Catalysed by glycine C-acetyltransferase: GCAT (100926509).
* Aminoacetone => Methylglyoxal. Aminoacetone + H2O + Oxygen <=> Methylglyoxal + Ammonia + Hydrogen peroxide (R02529, EC 1.4.3.21, 1.4.3.4). Catalysed by monoamine oxidase: 100919856, MAOA (100920121); primary-amine oxidase: 100916389, 100931056.
* Glycine <=> Glyoxylate. Glycine + 2-Oxoglutarate <=> Glyoxylate + L-Glutamate (R00372, EC 2.6.1.44). Catalysed by alanine-glyoxylate transaminase / (R)-3-amino-2-methylpropionate-pyruvate transaminase: AGXT2 (100917044); alanine-glyoxylate transaminase / serine-glyoxylate transaminase / serine-pyruvate transaminase: AGXT (100921337).
* Glycine => 5-Aminolevulinate. Succinyl-CoA + Glycine <=> 5-Aminolevulinate + CoA + CO2 (R00830, EC 2.3.1.37). Catalysed by 5-aminolevulinate synthase: ALAS2 (100924960), ALAS1 (100931559).
* L-Threonine => 2-Oxobutanoate. L-Threonine <=> 2-Oxobutanoate + Ammonia (R00996, EC 4.3.1.19). Catalysed by threonine dehydratase: 100920518; L-serine/L-threonine ammonia-lyase: SDSL, SDS.
* L-Threonine => L-2-Amino-3-oxobutanoic acid. L-Threonine + NAD+ <=> L-2-Amino-3-oxobutanoic acid + NADH + H+ (R01465, EC 1.1.1.103). Catalysed by threonine 3-dehydrogenase: 100918774.
* L-Serine <=> Hydroxypyruvate. L-Serine + Pyruvate <=> Hydroxypyruvate + L-Alanine (R00585, EC 2.6.1.51). Catalysed by alanine-glyoxylate transaminase / serine-glyoxylate transaminase / serine-pyruvate transaminase: AGXT.
* L-Serine <=> Glycine. L-Serine + Glyoxylate <=> Hydroxypyruvate + Glycine (R00588, EC 2.6.1.45). Catalysed by alanine-glyoxylate transaminase / serine-glyoxylate transaminase / serine-pyruvate transaminase: AGXT.
* L-Serine <=> D-Serine (R00589, EC 5.1.1.18). Catalysed by serine racemase: SRR (100929336).
* L-Serine => L-Cysteine. L-Serine + Hydrogen sulfide <=> L-Cysteine + H2O (R00891, EC 4.2.1.22). Catalysed by cystathionine beta-synthase: CBS.
* D-Glycerate <=> Hydroxypyruvate. D-Glycerate + NAD+ <=> Hydroxypyruvate + NADH + H+ (R01388, EC 1.1.1.81). Catalysed by glyoxylate/hydroxypyruvate reductase: GRHPR (100928696).
* D-Glycerate <=> Hydroxypyruvate. D-Glycerate + NADP+ <=> Hydroxypyruvate + NADPH + H+ (R01392, EC 1.1.1.79, 1.1.1.81). Catalysed by glyoxylate/hydroxypyruvate reductase: GRHPR.
* D-Glycerate => 2-Phospho-D-glycerate. D-Glycerate + ATP <=> 2-Phospho-D-glycerate + ADP (R08572, EC 2.7.1.165). Catalysed by glycerate 2-kinase: GLYCTK (100918619).
* 2-Phospho-D-glycerate <=> 3-Phospho-D-glycerate (R01518, EC 5.4.2.11). Catalysed by 2,3-bisphosphoglycerate-dependent phosphoglycerate mutase: PGAM2 (100919118), PGAM1 (100930466); bisphosphoglycerate/phosphoglycerate mutase: BPGM (100920227).

Compounds on the reference map, across all species:
CO2; Ammonia; Pyruvate; Glycine; Glyoxylate; L-Aspartate; L-Serine; L-Tryptophan; L-Cysteine; Tetrahydrofolate; 2-Oxobutanoate; Choline; 5,10-Methylenetetrahydrofolate; Hydroxypyruvate; L-Threonine; 3-Phospho-D-glycerate; Sarcosine; D-Glycerate; L-Homoserine; Creatine; 5-Aminolevulinate; L-Aspartate 4-semialdehyde; Methylglyoxal; Betaine aldehyde; Guanidinoacetate; 2-Phospho-D-glycerate; Betaine; D-Serine; 1,3-Diaminopropane; O-Phospho-L-serine; N,N-Dimethylglycine; O-Phospho-L-homoserine; [Protein]-S8-aminomethyldihydrolipoyllysine; Aminoacetone; Lipoylprotein; L-Cystathionine; Phosphatidylserine; Dihydrolipoylprotein; 4-Phospho-L-aspartate; (R)-1-Aminopropan-2-ol; 3-Phosphonooxypyruvate; L-2,4-Diaminobutanoate; L-2-Amino-3-oxobutanoic acid; L-Allothreonine; Ectoine; N(gamma)-Acetyldiaminobutyrate; 5-Hydroxyectoine; N(alpha)-Acetyl-L-2,4-diaminobutyrate

This pathway is Glycine, serine and threonine metabolism - Sarcophilus harrisii (Tasmanian devil).
KEGG pathway shr00260
Class: Metabolism > Amino acid metabolism

Serine is derived from 3-phospho-D-glycerate, an intermediate of glycolysis, and glycine is derived from serine. Threonine is an essential amino acid, which animals cannot synthesize. In bacteria and plants, threonine is derived from aspartate.

Modules complete in this genome:
* Serine biosynthesis, glycerate-3P => serine (M00020)
* Cysteine biosynthesis, homocysteine + serine => cysteine (M00338)
* Creatine pathway (M00047)
* Betaine biosynthesis, choline => betaine (M00555)
* Glycine cleavage system (M00621)
* Betaine metabolism, animals, betaine => glycine (M00974)

Related pathways:
* Glycolysis / Gluconeogenesis; Citrate cycle (TCA cycle); Purine metabolism; Alanine, aspartate and glutamate metabolism; Cysteine and methionine metabolism; Valine, leucine and isoleucine biosynthesis; Arginine and proline metabolism; D-Amino acid metabolism; Glycerophospholipid metabolism; Sphingolipid metabolism; Pyruvate metabolism; Glyoxylate and dicarboxylate metabolism; Propanoate metabolism; Porphyrin metabolism; Sulfur metabolism
